One subsystem of EMBL GEMs Streptacidiphilus rugosus AM 16, a genome-scale metabolic model of Streptacidiphilus rugosus AM 16: 30 reactions and 24 genes.
The model file names no subsystems; reactions are grouped by the subsystem or pathway that their identifiers have in BiGG, VMH, KEGG or MetaCyc, so a group may be only a fragment of its pathway.

- Calcium [cytosol] + H+ [periplasm] => H+ [cytosol] + Calcium [periplasm]. Calcium (Ca+2) transport out via proton antiport (periplasm), encoded by WP_051942956.1.
- Cadmium [periplasm] => Cadmium [cytosol]. Cadmium (+2) transport in via permease (no H+), encoded by WP_037605474.1.
- H+ [cytosol] + 2 Chloride [periplasm] => 2 Chloride [cytosol] + H+ [periplasm]. Chloride transport out via proton antiport (2:1) (periplasm), encoded by WP_037603571.1.
- 4 Cu+ + 4 H+ + O2 => 4 Cu2+ + 2 H2O in the periplasm. Cuprous Oxidase (Cu+1) (EC 1.16.3), encoded by WP_051943159.1 or WP_051943412.1.
- Cu2+ [periplasm] => Cu2+ [cytosol]. Copper transport in via permease (no H+), encoded by WP_037605474.1.
- Enterochelin + UDPglucose => H+ + UDP + Enterobactin monoglycosylated in the cytosol. Glycosyl transferase, no gene assigned.
- UDPglucose + Enterobactin monoglycosylated => H+ + UDP + Salmochelin-S4 in the cytosol. Glycosyl transferase, no gene assigned.
- Reduced FMN + Methanesulfonate + O2 => Formaldehyde + FMN + H+ + H2O + Sulfite in the cytosol. FMNH2-dependent monooxygenase (methanesulfonate) (EC 1.14.14.5), encoded by WP_084715086.1.
- Enterochelin [periplasm] + H+ [periplasm] => H+ [cytosol] + Enterochelin [extracellular space]. Enterochelin transport (secretion periplasm), no gene assigned.
- H+ [periplasm] + Potassium [periplasm] => H+ [cytosol] + Potassium [cytosol]. Potassium transport in via proton symport (periplasm), encoded by WP_037607423.1 or WP_037608410.1 or WP_037609935.1 or WP_051942812.1.
- 2 H+ [cytosol] + Magnesium [periplasm] <=> Magnesium [cytosol] + 2 H+ [periplasm]. Magnesium (Mg+2) transport in/out via proton antiport (periplasm), no gene assigned.
- ATP [cytosol] + H2O [cytosol] + Magnesium [periplasm] => ADP [cytosol] + H+ [cytosol] + Magnesium [cytosol] + Phosphate [cytosol]. Magnesium (Mg+2) ABC transporter (ubtake, periplasm) (EC 3.6.3.2), encoded by WP_037609415.1.
- Mn2+ [periplasm] => Mn2+ [cytosol]. Manganese transport in via permease (no H+), encoded by WP_037605474.1.
- Sodium [cytosol] + 2 H+ [periplasm] => 2 H+ [cytosol] + Sodium [periplasm]. Sodium proton antiporter (H:NA is 2) (periplasm), encoded by WP_051942742.1.
- Sodium [cytosol] + H+ [periplasm] => H+ [cytosol] + Sodium [periplasm]. Sodium transport out via proton antiport (cytoplasm to periplasm), encoded by WP_037608220.1 or WP_063774113.1 or WP_084715082.1.
- Ammonium [periplasm] <=> Ammonium [cytosol]. Ammonia reversible transport (periplasm), spontaneous (no gene).
- Nickel [cytosol] + H+ [periplasm] => H+ [cytosol] + Nickel [periplasm]. Nickle (Ni+2) transport out via proton antiport (periplasm), no gene assigned.
- O2 [periplasm] <=> O2 [cytosol]. O2 transport via diffusion (periplasm), spontaneous (no gene).
- H+ [periplasm] + Phosphate [periplasm] <=> H+ [cytosol] + Phosphate [cytosol]. Phosphate reversible transport via symport (periplasm), encoded by WP_037608488.1.
- ATP [cytosol] + H2O [cytosol] + Phosphate [periplasm] => ADP [cytosol] + H+ [cytosol] + 2 Phosphate [cytosol]. Phosphate transport via ABC system (uptake, periplasm) (EC 3.6.3.27), encoded by WP_037605214.1 and WP_037608485.1 and WP_037608486.1 and WP_084714876.1.
- H+ [periplasm] + Salmochelin-S4 [periplasm] => H+ [cytosol] + Salmochelin-S4 [extracellular space]. Salmochelin S4 transport secretion periplasm, no gene assigned.
- Zinc [periplasm] => Zinc [cytosol]. Zinc transport in via permease (no H+), encoded by WP_037605474.1.
- ATP [cytosol] + Co2+ [cytosol] + H2O [cytosol] => ADP [cytosol] + H+ [cytosol] + Phosphate [cytosol] + Co2+ [periplasm]. Cobalt (Co+2) ABC transporter (periplasm), encoded by WP_037604629.1.
- Co2+ [periplasm] => Co2+ [cytosol]. Cobalt transport in via permease (no H+), encoded by WP_037605474.1.
- ATP [cytosol] + H2O [cytosol] + Fe2+ [periplasm] => ADP [cytosol] + Fe2+ [cytosol] + H+ [cytosol] + Phosphate [cytosol]. Iron (II) transport via ABC system (periplasm), encoded by WP_037604563.1 or WP_037607487.1.
- Fe2+ [cytosol] + H+ [periplasm] => H+ [cytosol] + Fe2+ [periplasm]. Iron (Fe+2) transport out via proton antiport (periplasm), no gene assigned.
- Fe2+ [periplasm] => Fe2+ [cytosol]. Iron (+2) transport in via permease (no H+), encoded by WP_037605474.1.
- 4 Fe2+ + 4 H+ + O2 => 4 Fe3+ + 2 H2O in the periplasm. Ferroxidase (EC 1.16.3.1), encoded by WP_051943159.1 or WP_051943412.1.
- H+ [periplasm] + Nitrite [periplasm] <=> H+ [cytosol] + Nitrite [cytosol]. Nitrite transport in via proton symport, reversible (periplasm), no gene assigned.
- Nitrite [cytosol] + Nitrate [periplasm] => Nitrate [cytosol] + Nitrite [periplasm]. Nitrate transport in via nitrite antiport (periplasm), encoded by WP_084714789.1.

Genes: WP_051942956.1, WP_037605474.1, WP_037603571.1, WP_037604629.1, WP_051943159.1, WP_051943412.1, WP_084715086.1, WP_037604563.1, WP_037607487.1, WP_037607423.1, WP_037608410.1, WP_037609935.1, WP_051942812.1, WP_037609415.1, WP_051942742.1, WP_037608220.1, WP_063774113.1, WP_084715082.1, WP_084714789.1, WP_037608488.1, WP_037605214.1, WP_037608485.1, WP_037608486.1, WP_084714876.1

Subsystem: Inorganic Ion Transport and Metabolism